Organism: Grus americana. Proteins placed by automatic annotation (unreviewed entries).

Sub-pathway: selenocysteinyl-tRNA(Sec) from L-seryl-tRNA(Sec) (archaeal/eukaryal route)
Step 2 of 2: O-phospho-L-seryl-tRNA(Sec):L-selenocysteinyl-tRNA synthase (EC 2.9.1.2). Genes: Sepsecs (GRUAME_R04184, A0A850TJN7)
  O-phospho-L-seryl-tRNA(Sec) + selenophosphate + H2O = L-selenocysteinyl-tRNA(Sec) + 2 phosphate [RHEA:25041]

Pathway: selenocysteinyl-tRNA(Sec) biosynthesis (aminoacyl-trna biosynthesis) in Grus americana.
